Organism: Lotus japonicus
Source: MapMan bin assignment (MapMan store resource 543)

Genes assigned to this bin (1):
- lotjagi2g1v0418500

MapMan bin: RNA processing > RNA homeostasis > non-canonical RNA decapping and decay > decapping nuclease (DXO1)
Identifier: 16.4.4.1
Parent bin: RNA processing > RNA homeostasis > non-canonical RNA decapping and decay
